Sphingolipid metabolism - Rhizobium sullae
KEGG pathway rsul00600
Organism: Rhizobium sullae (Prokaryotes > Bacteria > Alphaproteobacteria > Rhizobium)
Genes are placed on KEGG's reference pathway by orthology. The organism may not use every step.
Class: Metabolism > Lipid metabolism

Reactions
Digalactosylceramide => Galactosylceramide. Digalactosylceramide + H2O <=> Galactosylceramide + D-Galactose (R04019, EC 3.2.1.22). Catalysed by alpha-galactosidase: N2599_22715, N2599_22740.
Sulfatide => Galactosylceramide. Sulfatide + H2O <=> Galactosylceramide + Sulfate (R04856, EC 3.1.6.1). Catalysed by arylsulfatase: N2599_13465, N2599_28900, N2599_28905, N2599_28940.
Lactosylceramide => Glucosylceramide. Lactosylceramide + H2O <=> Glucosylceramide + D-Galactose (R03355, EC 3.2.1.23). Catalysed by beta-galactosidase: N2599_15545, N2599_28050.
Gangliotriaosylceramide-II3 sulfate => Lactosylceramide sulfate. Gangliotriaosylceramide-II3 sulfate + H2O <=> Lactosylceramide sulfate + N-Acetyl-D-galactosamine (R12963, EC 3.2.1.52). Catalysed by hexosaminidase: N2599_21980.
Globoside => alpha-D-Galactosyl-(1->4)-beta-D-galactosyl-(1->4)-beta-D-glucosyl-(1<->1)-ceramide. alpha-D-Galactosyl-(1->4)-beta-D-galactosyl-(1->4)-beta-D-glucosyl-(1<->1)-ceramide + N-Acetyl-D-galactosamine <=> Globoside + H2O (R04184, EC 3.2.1.52). Catalysed by hexosaminidase: N2599_21980.
alpha-D-Galactosyl-(1->4)-beta-D-galactosyl-(1->4)-beta-D-glucosyl-(1<->1)-ceramide => Lactosylceramide. alpha-D-Galactosyl-(1->4)-beta-D-galactosyl-(1->4)-beta-D-glucosyl-(1<->1)-ceramide + H2O <=> D-Galactose + Lactosylceramide (R03618, EC 3.2.1.22). Catalysed by alpha-galactosidase: N2599_22715, N2599_22740.
N-Acetyl-D-galactosaminyl-(N-acetylneuraminyl)-D-galactosyl-D-glucosylceramide => GM3. N-Acetyl-D-galactosaminyl-(N-acetylneuraminyl)-D-galactosyl-D-glucosylceramide + H2O <=> GM3 + N-Acetyl-D-galactosamine (R04586, EC 3.2.1.52). Catalysed by hexosaminidase: N2599_21980.
GA2 => Lactosylceramide. GA2 + H2O <=> Lactosylceramide + N-Acetyl-D-galactosamine (R03492, EC 3.2.1.52). Catalysed by hexosaminidase: N2599_21980.
